One subsystem of EMBL GEMs Glycomyces arizonensis DSM 44726, a genome-scale metabolic model of Glycomyces arizonensis DSM 44726: 20 reactions and 11 genes.
The model file names no subsystems; reactions are grouped by the subsystem or pathway that their identifiers have in BiGG, VMH, KEGG or MetaCyc, so a group may be only a fragment of its pathway.

1. Homoserine O trans acetylase, EC 2.3.1.31
   Acetyl-CoA + L-Homoserine <-> CoA + O Acetyl L homoserine  (cytosol)

2. O acetylhomoserine  thiol  lyase, EC 2.5.1.49
   Hydrogen sulfide + O Acetyl L homoserine -> Acetate + H+ + L-Homocysteine  (cytosol)
   Genes: WP_026923403.1

3. Adenosylhomocysteinase, EC 3.3.1.1
   S-Adenosyl-L-homocysteine + H2O <-> Adenosine + L-Homocysteine  (cytosol)
   Genes: WP_026924630.1

4. Cystathionine beta synthase, EC 4.2.1.22
   L-Homocysteine + L-Serine -> L-Cystathionine + H2O  (cytosol)
   Genes: WP_026923156.1

5. Cystathionine g lyase, EC 4.4.1.1
   L-Cystathionine + H2O -> 2-Oxobutanoate + L-Cysteine + Ammonium  (cytosol)
   Genes: WP_026923403.1

6. Metb1, EC 2.5.1.48
   L-Cysteine + O Acetyl L homoserine -> Acetate + L-Cystathionine + H+  (cytosol)
   Genes: WP_026923403.1

7. O-succinylhomoserine lyase (L-cysteine), EC 2.5.1.48
   L-Cysteine + O-Succinyl-L-homoserine -> L-Cystathionine + H+ + Succinate  (cytosol)
   Genes: WP_026923403.1

8. Homocysteine S-methyltransferase, EC 2.1.1.10
   S-Adenosyl-L-methionine + L-Homocysteine -> S-Adenosyl-L-homocysteine + H+ + L-Methionine  (cytosol)
   Genes: WP_026925372.1

9. S-adenosylhomocysteine nucleosidase, EC 3.2.2.9
   S-Adenosyl-L-homocysteine + H2O -> Adenine + S-Ribosyl-L-homocysteine  (cytosol)
   Genes: WP_026923480.1

10. Cytosine 5 methyltransferase, EC 2.1.1.37
   S-Adenosyl-L-methionine + Cytosine <-> S-Adenosyl-L-homocysteine + H+ + 5-Methylcytosine  (cytosol)

11. Methionine adenosyltransferase, EC 2.5.1.6
   ATP + H2O + L-Methionine -> S-Adenosyl-L-methionine + Phosphate + Diphosphate  (cytosol)
   Genes: WP_026923085.1

12. Methionine g lyase, EC 4.4.1.11
   H2O + L-Methionine -> 2-Oxobutanoate + Ammonium + Methanethiol  (cytosol)
   Genes: WP_026923403.1

13. Methionine oxidation (spontaneous)
   Hydrogen peroxide + L-Methionine -> H2O + L-Methionine Sulfoxide  (cytosol)
   Genes: none (spontaneous)

14. L-methionine-S-oxide reductase, EC 1.8.4.14
   L-Methionine Sulfoxide + Reduced thioredoxin -> H2O + L-Methionine + Oxidized thioredoxin  (cytosol)
   Genes: (WP_026924447.1 and WP_035736675.1) or (WP_026924913.1 and WP_035736675.1)

15. Methionine oxidation 2 (spontaneous)
   Hydrogen peroxide + L-Methionine -> H2O + L-methionine-R-sulfoxide  (cytosol)
   Genes: none (spontaneous)

16. L-methionine-R-sulfoxide reductase, EC 1.8.4.14
   L-methionine-R-sulfoxide + Reduced thioredoxin -> H2O + L-Methionine + Oxidized thioredoxin  (cytosol)
   Genes: WP_035737294.1

17. Methionine synthase, EC 2.1.1.13
   5-Methyltetrahydrofolate + L-Homocysteine -> H+ + L-Methionine + 5,6,7,8-Tetrahydrofolate  (cytosol)
   Genes: WP_084546561.1

18. Homoserine O-succinyltransferase, EC 2.3.1.46
   L-Homoserine + Succinyl-CoA -> CoA + O-Succinyl-L-homoserine  (cytosol)

19. O-succinylhomoserine lyase (H2S), EC 2.5.1.48
   Hydrogen sulfide + O-Succinyl-L-homoserine -> H+ + L-Homocysteine + Succinate  (cytosol)
   Genes: WP_026923403.1

20. O succinylhomoserine lyase  elimination   reversible, EC 4.2.99.9
   H2O + O-Succinyl-L-homoserine -> 2-Oxobutanoate + H+ + Ammonium + Succinate  (cytosol)
   Genes: WP_026923403.1

Genes: WP_026924630.1, WP_026923480.1, WP_026923403.1, WP_026923156.1, WP_026925372.1, WP_026923085.1, WP_084546561.1, WP_026924447.1, WP_035736675.1, WP_026924913.1, WP_035737294.1

Subsystem: Methionine Metabolism